Pathway: Pyruvate metabolism - Carassius gibelio (silver crucian carp)
KEGG pathway cgib00620
Organism: Carassius gibelio (silver crucian carp) (Eukaryotes > Animals > Fishes > Cypriniformes)
Derived from the reference map by orthology, which does not show that the pathway is active here.
Class: Metabolism > Carbohydrate metabolism

Pyruvate oxidation, pyruvate => acetyl-CoA (module M00307, complete in this genome):
1. Pyruvate + Thiamin diphosphate => 2-(alpha-Hydroxyethyl)thiamine diphosphate. Pyruvate + Thiamin diphosphate <=> 2-(alpha-Hydroxyethyl)thiamine diphosphate + CO2 (R00014, EC 1.2.4.1). Catalysed by pyruvate dehydrogenase E1 component subunit alpha: 127946296, 127957507, 127957508, 128011414; pyruvate dehydrogenase E1 component subunit beta: pdhb (127942937), 127986950, 127986951.
2. 2-(alpha-Hydroxyethyl)thiamine diphosphate + Enzyme N6-(lipoyl)lysine <=> [Dihydrolipoyllysine-residue acetyltransferase] S-acetyldihydrolipoyllysine + Thiamin diphosphate (R03270, EC 1.2.4.1). Catalysed by pyruvate dehydrogenase E1 component subunit alpha: 127946296, 127957507, 127957508, 128011414; pyruvate dehydrogenase E1 component subunit beta: pdhb, 127986950, 127986951.
3. [Dihydrolipoyllysine-residue acetyltransferase] S-acetyldihydrolipoyllysine <=> Acetyl-CoA + Enzyme N6-(dihydrolipoyl)lysine. Acetyl-CoA + Enzyme N6-(dihydrolipoyl)lysine <=> CoA + [Dihydrolipoyllysine-residue acetyltransferase] S-acetyldihydrolipoyllysine (R02569, EC 2.3.1.12). Catalysed by pyruvate dehydrogenase E2 component (dihydrolipoyllysine-residue acetyltransferase): 127941921, 128015019, dlat (127986426).
  Alternative to steps 1-3: Pyruvate => Acetyl-CoA. Pyruvate + CoA + NAD+ <=> Acetyl-CoA + CO2 + NADH + H+ (R00209, EC 1.2.1.104). Catalysed by pyruvate dehydrogenase E1 component subunit alpha: 127946296, 127957507, 127957508, 128011414; pyruvate dehydrogenase E1 component subunit beta: pdhb, 127986950, 127986951; dihydrolipoyl dehydrogenase: 127947448, dldh (128014534); pyruvate dehydrogenase E2 component (dihydrolipoyllysine-residue acetyltransferase): 127941921, 128015019, dlat.
4. Enzyme N6-(dihydrolipoyl)lysine <=> Enzyme N6-(lipoyl)lysine. Enzyme N6-(dihydrolipoyl)lysine + NAD+ <=> Enzyme N6-(lipoyl)lysine + NADH + H+ (R07618, EC 1.8.1.4). Catalysed by dihydrolipoyl dehydrogenase: 127947448, dldh.

Further reactions:
  (S)-Malate <=> Pyruvate + CO2. (S)-Malate + NADP+ <=> Pyruvate + CO2 + NADPH + H+ (R00216, EC 1.1.1.40). Catalysed by malate dehydrogenase (oxaloacetate-decarboxylating)(NADP+): me3 (127964365), 127975419, 128019966, me1 (128030535).
  Oxaloacetate <=> (S)-Malate. (S)-Malate + NAD+ <=> Oxaloacetate + NADH + H+ (R00342, EC 1.1.1.37). Catalysed by malate dehydrogenase: mdh1ab (127975785), mdh1aa (127949004), 128020941; malate dehydrogenase: 127966452, 128021072.
  Phosphoenolpyruvate => Pyruvate. ATP + Pyruvate <=> ADP + Phosphoenolpyruvate (R00200, EC 2.7.1.40). Catalysed by pyruvate kinase: pkma (127934517), 127975300, 127947487, 127977001, pkmb (128014573), pklr (128030259).
  Acetyl phosphate => Acetate. Acetyl phosphate + H2O <=> Acetate + Orthophosphate (R00317, EC 3.6.1.7). Catalysed by acylphosphatase: 127962281, 127975824, acyp2 (127968358).
  Acetyl-CoA => Acetate. Acetyl-CoA + H2O <=> CoA + Acetate (R00227, EC 3.1.2.1). Catalysed by acetyl-CoA hydrolase: 128020735.
  Acetate <=> Acetyl adenylate. ATP + Acetate <=> Diphosphate + Acetyl adenylate (R00316, EC 6.2.1.1). Catalysed by acetyl-CoA synthetase: 127951676, 127944754, 127933200, 127933201, acss1 (127976067), 127937769, 128011652.
  Acetyl adenylate <=> Acetyl-CoA. Acetyl adenylate + CoA <=> AMP + Acetyl-CoA (R00236, EC 6.2.1.1). Catalysed by acetyl-CoA synthetase: 127951676, 127944754, 127933200, 127933201, acss1, 127937769, 128011652.
  Acetyl-CoA => Acetoacetyl-CoA. 2 Acetyl-CoA <=> CoA + Acetoacetyl-CoA (R00238, EC 2.3.1.9). Catalysed by acetyl-CoA C-acetyltransferase: acat2 (127983677), 127966334, 127938298, 128020971.
  (S)-Malate <=> Pyruvate. (S)-Malate + NAD+ <=> Pyruvate + CO2 + NADH + H+ (R00214, EC 1.1.1.38). Catalysed by malate dehydrogenase (oxaloacetate-decarboxylating): 127958169, 128014845.
  Pyruvate => Oxaloacetate. ATP + Pyruvate + HCO3- <=> ADP + Orthophosphate + Oxaloacetate (R00344, EC 6.4.1.1). Catalysed by pyruvate carboxylase: pcxa (127942139), pcxb (127961598), 127985552.
  Acetyl-CoA => Malonyl-CoA. ATP + Acetyl-CoA + HCO3- <=> ADP + Orthophosphate + Malonyl-CoA (R00742, EC 6.4.1.2). Catalysed by acetyl-CoA carboxylase / biotin carboxylase 2: 127957899, acacb (128013082); acetyl-CoA carboxylase / biotin carboxylase 1: acaca (127994009).
  (R)-Lactate => Pyruvate. (R)-Lactate + 2 Ferricytochrome c <=> Pyruvate + 2 Ferrocytochrome c + 2 H+ (R00197, EC 1.1.2.4). Catalysed by D-lactate dehydrogenase (cytochrome): 127947256, 128014330.
  Phosphoenolpyruvate => Pyruvate. Nucleoside triphosphate + Pyruvate <=> NDP + Phosphoenolpyruvate (R02320, EC 2.7.1.40). Catalysed by pyruvate kinase: pkma, 127975300, 127947487, 127977001, pkmb, pklr.
  Oxaloacetate <=> Phosphoenolpyruvate. GTP + Oxaloacetate <=> GDP + Phosphoenolpyruvate + CO2 (R00431, EC 4.1.1.32). Catalysed by phosphoenolpyruvate carboxykinase (GTP): 127946541, pck1 (128016087), 128013009.
  Oxaloacetate <=> Phosphoenolpyruvate. ITP + Oxaloacetate <=> IDP + Phosphoenolpyruvate + CO2 (R00726, EC 4.1.1.32). Catalysed by phosphoenolpyruvate carboxykinase (GTP): 127946541, pck1, 128013009.
  (S)-Malate <=> Fumarate. (S)-Malate <=> Fumarate + H2O (R01082, EC 4.2.1.2). Catalysed by fumarate hydratase, class II: 127969506, fh (128025578).
  (S)-Lactate <=> Pyruvate. (S)-Lactate + NAD+ <=> Pyruvate + NADH + H+ (R00703, EC 1.1.1.27). Catalysed by L-lactate dehydrogenase: 127956188, 127946726, 127975042, 127947017, ldhbb (128014031), 128014116.
  Ethanol <=> Acetaldehyde. Ethanol + NADP+ <=> Acetaldehyde + NADPH + H+ (R00746, EC 1.1.1.2). Catalysed by alcohol dehydrogenase (NADP+): 127959817, 128015655, akr1a1a (128001867).
  Acetaldehyde <=> Acetate. Acetaldehyde + NAD+ + H2O <=> Acetate + NADH + H+ (R00710, EC 1.2.1.3). Catalysed by aldehyde dehydrogenase (NAD+): 127941997, 127953696, aldh3a1 (127972709), aldh3a2a (127972710), 127957401, aldh16a1 (127949543), 127985641; aldehyde dehydrogenase family 9 member A1: 127963451, aldh9a1b (127951035), 128018744; aldehyde dehydrogenase family 7 member A1: aldh7a1 (127966182).
  Ethanol <=> Acetaldehyde. Ethanol + NAD+ <=> Acetaldehyde + NADH + H+ (R00754, EC 1.1.1.1). Catalysed by S-(hydroxymethyl)glutathione dehydrogenase / alcohol dehydrogenase: adh5 (127971450), zgc:77938 (127971510), adh5l (127971511), 127934282, 127970195, 127970196, 128026349, 128027309, 128027495.
  (R)-S-Lactoylglutathione => (R)-Lactate. (R)-S-Lactoylglutathione + H2O <=> Glutathione + (R)-Lactate (R01736, EC 3.1.2.6). Catalysed by hydroxyacylglutathione hydrolase: 127953902, 127941333.
  (R)-Lactaldehyde <=> Methylglyoxal. (R)-Lactaldehyde + NAD+ <=> Methylglyoxal + NADH + H+ (R02527, EC 1.1.1.79). Catalysed by glyoxylate/hydroxypyruvate reductase: 127961884, grhpra (127971002), 127948760, 128027504.
  (R)-S-Lactoylglutathione <=> Methylglyoxal. (R)-S-Lactoylglutathione <=> Glutathione + Methylglyoxal (R02530, EC 4.4.1.5). Catalysed by lactoylglutathione lyase: 127969634, 128025925.

Compounds on the reference map, across all species:
Pyruvate; Acetyl-CoA; Acetate; Oxaloacetate; Succinate; Formate; Thiamin diphosphate; Phosphoenolpyruvate; Malonyl-CoA; Acetaldehyde; Fumarate; (S)-Malate; (S)-Lactate; Acetyl phosphate; (R)-Lactate; Acetoacetyl-CoA; (S)-Lactaldehyde; Ethanol; Methylglyoxal; (R)-Lactaldehyde; (R)-2-Hydroxybutane-1,2,4-tricarboxylate; (R)-2-Ethylmalate; alpha-Isopropylmalate; Acetylenedicarboxylate; (R)-S-Lactoylglutathione; 2-Hydroxyethylenedicarboxylate; 2-(alpha-Hydroxyethyl)thiamine diphosphate; Acetyl adenylate; 2-Propylmalate; Enzyme N6-(lipoyl)lysine; Enzyme N6-(dihydrolipoyl)lysine; [Dihydrolipoyllysine-residue acetyltransferase] S-acetyldihydrolipoyllysine

Modules complete in this genome:
  Pyruvate oxidation, pyruvate => acetyl-CoA (M00307)

Related pathways:
  Glycolysis / Gluconeogenesis; Citrate cycle (TCA cycle); Fatty acid biosynthesis; Alanine, aspartate and glutamate metabolism; Glycine, serine and threonine metabolism; Valine, leucine and isoleucine biosynthesis; Glyoxylate and dicarboxylate metabolism; Propanoate metabolism; Butanoate metabolism; Nicotinate and nicotinamide metabolism
